A KEGG organism pathway
Organism: Lacunisphaera limnophila (Prokaryotes > Bacteria > Verrucomicrobiota > Lacunisphaera)
Projected from a reference pathway through KEGG orthologs, so not all of it need apply to this organism.

[Reaction sequence 1 (genes listed for only part of it)]
1) D-Glucose 1-phosphate => UDP-glucose. Reaction R00289. No gene is listed for this step.
2) UDP-glucose => Amylose. Reaction R00292. No gene is listed for this step.
3) From the substrate of step 1: D-Glucose 1-phosphate => ADP-glucose. ATP + D-Glucose 1-phosphate <=> Diphosphate + ADP-glucose (R00948, EC 2.7.7.27). Catalysed by glucose-1-phosphate adenylyltransferase: glgC (Verru16b_02660).
4) ADP-glucose => Amylose. ADP-glucose + Amylose <=> ADP + Amylose (R02421, EC 2.4.1.21). Catalysed by starch synthase: glgA_2 (Verru16b_01635), glgA1 (Verru16b_03244).
5) Amylose <=> Starch (R02110, EC 2.4.1.18). Catalysed by 1,4-alpha-glucan branching enzyme: glgB (Verru16b_02789).

[Reaction sequence 2]
1) Starch => D-Glucose 1-phosphate. Starch + Orthophosphate <=> Amylose + D-Glucose 1-phosphate (R02111, EC 2.4.1.1). Catalysed by glycogen phosphorylase: malP (Verru16b_02748); 4-alpha-glucanotransferase: malQ_1 (Verru16b_01005), malQ_2 (Verru16b_01109); pullulanase: amyX (Verru16b_02230).
2) D-Glucose 1-phosphate <=> D-Glucose 6-phosphate (R08639, EC 5.4.2.2). Catalysed by phosphoglucomutase: pgcA (Verru16b_02635).

[Further reactions]
* D-Glucose => D-Glucose 6-phosphate. ATP + D-Glucose <=> ADP + D-Glucose 6-phosphate (R00299, EC 2.7.1.2). Catalysed by glucokinase: glcK (Verru16b_02309).
* D-Glucose 6-phosphate <=> D-Fructose 6-phosphate (R00771, EC 5.3.1.9). Catalysed by glucose-6-phosphate isomerase: pgi (Verru16b_03127).
* Cellobiose => D-Glucose. Cellobiose + H2O <=> 2 D-Glucose (R00306, EC 3.2.1.21). Catalysed by beta-glucosidase: bglX (Verru16b_01295), xyl3A (Verru16b_01385); beta-glucosidase: bglA_1 (Verru16b_00601).
* Cellulose => Cellodextrin. Cellulose + H2O <=> Cellulose + Cellodextrin (R11307, EC 3.2.1.4). Catalysed by endoglucanase: cel1 (Verru16b_01796), Verru16b_01397, Verru16b_00652, celZ (Verru16b_00276), celA (Verru16b_02388), Verru16b_01855, Verru16b_02550, Verru16b_01165.
* Cellodextrin => Cellobiose + D-Glucose. Cellodextrin + (n-2) H2O <=> (n-2) D-Glucose + Cellobiose (R02887, EC 3.2.1.21). Catalysed by beta-glucosidase: bglX, xyl3A; beta-glucosidase: bglA_1.
* Cellodextrin <=> Cellobiose (R11308, EC 3.2.1.4). Catalysed by endoglucanase: cel1, Verru16b_01397, Verru16b_00652, celZ, celA, Verru16b_01855, Verru16b_02550, Verru16b_01165.
* Maltose => D-Glucose. Maltose + H2O <=> 2 D-Glucose (R00028, EC 3.2.1.20). Catalysed by alpha-glucosidase: Verru16b_00267.
* Maltose => D-Glucose + Amylose. Amylose + n D-Glucose <=> n Maltose (R05196, EC 2.4.1.25). Catalysed by 4-alpha-glucanotransferase: malQ_1, malQ_2.
* Sucrose => D-Glucose + D-Fructose. Sucrose + H2O <=> D-Fructose + D-Glucose (R00801, EC 3.2.1.20). Catalysed by alpha-glucosidase: Verru16b_00267.
* D-Fructose => D-Fructose 6-phosphate. ATP + D-Fructose <=> ADP + D-Fructose 6-phosphate (R00760, EC 2.7.1.4). Catalysed by fructokinase: kdgK_2 (Verru16b_02522).
* beta-D-Glucoside => D-Glucose. beta-D-Glucoside + H2O <=> D-Glucose + ROH (R03527, EC 3.2.1.21). Catalysed by beta-glucosidase: bglX, xyl3A; beta-glucosidase: bglA_1.

The pathway described above: Starch and sucrose metabolism - Lacunisphaera limnophila
KEGG pathway obg00500
Class: Metabolism > Carbohydrate metabolism

[Modules complete in this genome]
* Glycogen degradation, glycogen => glucose-6P (M00855)
* Glycogen biosynthesis, glucose-1P => glycogen/starch (M00854)
